Acetyl-CoA biosynthesis in Ensifer oleiphilus

Class: Metabolic intermediate biosynthesis. Proteins placed by automatic annotation (unreviewed entries).

Sub-pathway: acetyl-CoA from acetate
Step 1 of 2: acetate kinase (EC 2.7.2.1). Genes: ackA (HT585_26150, A0A7Y6QB29)
  acetate + ATP = acetyl phosphate + ADP [RHEA:11352]
